# Nucleotide metabolism > purines > catabolism

Organism: Fragaria vesca
Source: MapMan bin assignment (PLAZA 5.0)

Nucleotide metabolism > purines > catabolism > 5'-nucleotidase (1):
FvH4_2g39770

Nucleotide metabolism > purines > catabolism > ureidoglycolate amidohydrolase (1):
FvH4_4g02810

Nucleotide metabolism > purines > catabolism > guanosine deaminase (GSDA) (1):
FvH4_6g03650

Nucleotide metabolism > purines > catabolism > NSH1-NSH2 nucleoside hydrolase heterodimer (2):
FvH4_1g00210, FvH4_6g18360

Nucleotide metabolism > purines > catabolism > xanthine dehydrogenase (XDH) (1):
FvH4_3g29000

Nucleotide metabolism > purines > catabolism > urate oxidase (UOX) (1):
FvH4_7g03231

Nucleotide metabolism > purines > catabolism > S-allantoin synthase (TTL) (1):
- FvH4_7g08020

Nucleotide metabolism > purines > catabolism > allantoinase (3):
FvH4_3g09410, FvH4_5g20981, FvH4_5g20980

Nucleotide metabolism > purines > catabolism > allantoate amidohydrolase (AAH) (1):
FvH4_3g12850

Nucleotide metabolism > purines > catabolism > ureidoglycine aminohydrolase (1):
- FvH4_5g20400

Identifier: 6.1.5
Parent bin: Nucleotide metabolism > purines
Child terms with annotated genes: Nucleotide metabolism > purines > catabolism > 5'-nucleotidase (1); Nucleotide metabolism > purines > catabolism > ureidoglycolate amidohydrolase (1); Nucleotide metabolism > purines > catabolism > guanosine deaminase (GSDA) (1); Nucleotide metabolism > purines > catabolism > NSH1-NSH2 nucleoside hydrolase heterodimer (2); Nucleotide metabolism > purines > catabolism > xanthine dehydrogenase (XDH) (1); Nucleotide metabolism > purines > catabolism > urate oxidase (UOX) (1); Nucleotide metabolism > purines > catabolism > S-allantoin synthase (TTL) (1); Nucleotide metabolism > purines > catabolism > allantoinase (3); Nucleotide metabolism > purines > catabolism > allantoate amidohydrolase (AAH) (1); Nucleotide metabolism > purines > catabolism > ureidoglycine aminohydrolase (1)
